EMBL GEMs Granulicella pectinivorans DSM 21001: Murein Recycling
Organism: Granulicella pectinivorans DSM 21001
25 reactions and 14 genes.
The model file names no subsystems; reactions are grouped by the subsystem or pathway that their identifiers have in BiGG, VMH, KEGG or MetaCyc, so a group may be only a fragment of its pathway.

1. Murein D,D-endopeptidase (murein5px4p) (periplasm)
   H2O + Two disacharide linked murein units, pentapeptide crosslinked tetrapeptide (A2pm->D-ala) (middle of chain) => Two linked disacharide pentapeptide and tetrapeptide murein units (uncrosslinked, middle of chain)  (periplasm)
   Genes: WP_089837344.1

2. Murein D,D-endopeptidase (murein4px4px4p) (periplasm)
   H2O + Three disacharide linked murein units (tetrapeptide crosslinked tetrapeptide (A2pm->D-ala) & tetrapeptide corsslinked tetrapeptide (A2pm->D-ala)) (middle of chain) => Three disacharide linked murein units (tetrapeptide crosslinked tetrapeptide (A2pm->D-ala), one uncrosslinked tetrapaptide) (middle of chain)  (periplasm)
   Genes: WP_089837344.1

3. Murein lytic transglycosylase (murein4px4p4p) (periplasm)
   Three disacharide linked murein units (tetrapeptide crosslinked tetrapeptide (A2pm->D-ala), one uncrosslinked tetrapaptide) (middle of chain) => N-Acetyl-D-glucosamine(anhydrous)N-Acetylmuramyl-tetrapeptide + Two disacharide linked murein units, tetrapeptide corsslinked tetrapeptide (A2pm->D-ala) (middle of chain)  (periplasm)
   Genes: WP_089835536.1 or WP_089842294.1 or WP_089843375.1

4. GlcNAc-anhMurNAc tetrapeptide transport in via proton symport (periplasm)
   N-Acetyl-D-glucosamine(anhydrous)N-Acetylmuramyl-tetrapeptide [periplasm] + H+ [periplasm] => N-Acetyl-D-glucosamine(anhydrous)N-Acetylmuramyl-tetrapeptide [cytosol] + H+ [cytosol]

5. N-Acetyl-D-glucosamine(anhydrous)N-Acetylmuramyl-tetrapeptide amidase
   N-Acetyl-D-glucosamine(anhydrous)N-Acetylmuramyl-tetrapeptide + H2O => L-alanine-D-glutamate-meso-2,6-diaminoheptanedioate-D-alanine + N-Acetyl-D-glucosamine(anhydrous)N-Acetylmuramic acid  (cytosol)
   Genes: WP_089835556.1

6. Tetrapeptide L,D-carboxypeptidase
   L-alanine-D-glutamate-meso-2,6-diaminoheptanedioate-D-alanine + H2O => L-alanine-D-glutamate-meso-2,6-diaminoheptanedioate + D-Alanine  (cytosol)
   Genes: WP_089843782.1

7. UDP-N-acetylmuramate:L-alanyl-gamma-D-glutamyl-meso-diaminopimelate ligase
   L-alanine-D-glutamate-meso-2,6-diaminoheptanedioate + ATP + UDP-N-acetylmuramate => ADP + H+ + Phosphate + UDP-N-acetylmuramoyl-L-alanyl-D-gamma-glutamyl-meso-2,6-diaminopimelate  (cytosol)
   Genes: WP_089843361.1

8. UDP-N-acetylmuramate:L-alanyl-gamma-D-glutamyl-meso-diaminopimelate-D-alanine ligase
   L-alanine-D-glutamate-meso-2,6-diaminoheptanedioate-D-alanine + ATP + UDP-N-acetylmuramate => ADP + H+ + Phosphate + UDP-N-acetylmuramoyl-L-alanyl-D-gamma-glutamyl-meso-2,6-diaminopimelate-D-alanine  (cytosol)
   Genes: WP_089843361.1

9. UDP-N-acetylmuramoyl-L-alanyl-D-gamma-glutamyl-meso-2,6-diaminopimelate-D-alanine L,D-carboxypeptidase
   H2O + UDP-N-acetylmuramoyl-L-alanyl-D-gamma-glutamyl-meso-2,6-diaminopimelate-D-alanine => D-Alanine + UDP-N-acetylmuramoyl-L-alanyl-D-gamma-glutamyl-meso-2,6-diaminopimelate  (cytosol)
   Genes: WP_089843782.1

10. N-Acetyl-D-glucosamine(anhydrous)N-Acetylmuramyl beta -1,4-N-acetylglucosaminidase
   N-Acetyl-D-glucosamine(anhydrous)N-Acetylmuramic acid + H2O => N-Acetyl-D-glucosamine + 1,6-anhydrous-N-Acetylmuramate  (cytosol)

11. N-acetylglucosamine kinase, EC 2.7.1.59
   N-Acetyl-D-glucosamine + ATP => N-Acetyl-D-glucosamine 6-phosphate + ADP + H+  (cytosol)

12. 1,6-anhydrous-N-Acetylmuramate kinase
   1,6-anhydrous-N-Acetylmuramate + ATP + H2O => N-acetylmuramate 6-phosphate + ADP + H+  (cytosol)
   Genes: WP_089839105.1

13. N-Acetyl-D-glucosamine(anhydrous)N-Acetylmuramyl-tetrapeptide L,D-carboxypeptidase
   N-Acetyl-D-glucosamine(anhydrous)N-Acetylmuramyl-tetrapeptide + H2O => D-Alanine + N-Acetyl-D-glucosamine(anhydrous)N-Acetylmuramyl-tripeptide  (cytosol)
   Genes: WP_089843782.1

14. N-Acetyl-D-glucosamine(anhydrous)N-Acetylmuramyl-tripeptide amidase
   N-Acetyl-D-glucosamine(anhydrous)N-Acetylmuramyl-tripeptide + H2O => L-alanine-D-glutamate-meso-2,6-diaminoheptanedioate + N-Acetyl-D-glucosamine(anhydrous)N-Acetylmuramic acid  (cytosol)
   Genes: WP_089835556.1

15. N-Acetyl-D-glucosamine(anhydrous)N-Acetylmuramyl-tetrapeptide beta -1,4-N-acetylglucosaminidase
   N-Acetyl-D-glucosamine(anhydrous)N-Acetylmuramyl-tetrapeptide + H2O => N-Acetyl-D-glucosamine + 1,6-anhydrous-N-Acetylmuramyl-tetrapeptide  (cytosol)

16. Anhydrous-N-Acetylmuramyl-tetrapeptide amidase
   1,6-anhydrous-N-Acetylmuramyl-tetrapeptide + H2O => L-alanine-D-glutamate-meso-2,6-diaminoheptanedioate-D-alanine + 1,6-anhydrous-N-Acetylmuramate  (cytosol)
   Genes: WP_089835556.1

17. Anhydrous-N-Acetylmuramyl-tetrapeptide L,D-carboxypeptidase
   1,6-anhydrous-N-Acetylmuramyl-tetrapeptide + H2O => D-Alanine + 1,6-anhydrous-N-Acetylmuramyl-tripeptide  (cytosol)
   Genes: WP_089843782.1

18. Anhydrous-N-Acetylmuramyl-tripeptide amidase
   1,6-anhydrous-N-Acetylmuramyl-tripeptide + H2O => L-alanine-D-glutamate-meso-2,6-diaminoheptanedioate + 1,6-anhydrous-N-Acetylmuramate  (cytosol)
   Genes: WP_089835556.1

19. Murein D,D-endopeptidase (murein4px4p) (periplasm)
   H2O + Two disacharide linked murein units, tetrapeptide corsslinked tetrapeptide (A2pm->D-ala) (middle of chain) => Two linked disacharide tetrapeptide murein units (uncrosslinked, middle of chain)  (periplasm)
   Genes: WP_089837344.1

20. Murein lytic transglycosylase (murein4p4p) (periplasm)
   Two linked disacharide tetrapeptide murein units (uncrosslinked, middle of chain) => 2 N-Acetyl-D-glucosamine(anhydrous)N-Acetylmuramyl-tetrapeptide  (periplasm)
   Genes: WP_089835536.1 or WP_089842294.1 or WP_089843375.1

21. Murein L,D-endopeptidase (murein3px3p) (periplasm)
   H2O + Two disacharide linked murein units, tripeptide crosslinked tripeptide (A2pm->A2pm) (middle of chain) => Two linked disacharide tripeptide murein units (uncrosslinked, middle of chain)  (periplasm)
   Genes: WP_089839213.1 or WP_089839639.1 or WP_089839718.1 or WP_089841062.1 or WP_089842080.1 or WP_089843920.1

22. Murein lytic transglycosylase (murein3p3p) (periplasm)
   Two linked disacharide tripeptide murein units (uncrosslinked, middle of chain) => 2 N-Acetyl-D-glucosamine(anhydrous)N-Acetylmuramyl-tripeptide  (periplasm)
   Genes: WP_089835536.1 or WP_089842294.1 or WP_089843375.1

23. GlcNAc-anhMurNAc tripeptide transport in via proton symport (periplasm)
   N-Acetyl-D-glucosamine(anhydrous)N-Acetylmuramyl-tripeptide [periplasm] + H+ [periplasm] => N-Acetyl-D-glucosamine(anhydrous)N-Acetylmuramyl-tripeptide [cytosol] + H+ [cytosol]

24. Murein L,D-endopeptidase (murein5px3p) (periplasm)
   H2O + Two disacharide linked murein units, pentapeptide corsslinked tripeptide (A2pm->A2pm) (middle of chain) => Two linked disacharide pentapeptide and tripeptide murein units (uncrosslinked, middle of chain)  (periplasm)
   Genes: WP_089839213.1 or WP_089839639.1 or WP_089839718.1 or WP_089841062.1 or WP_089842080.1 or WP_089843920.1

25. Murein lytic transglycosylase (murein4p3p) (periplasm)
   Two linked disacharide tetrapeptide and tripeptide murein units (uncrosslinked, middle of chain) => N-Acetyl-D-glucosamine(anhydrous)N-Acetylmuramyl-tripeptide + N-Acetyl-D-glucosamine(anhydrous)N-Acetylmuramyl-tetrapeptide  (periplasm)
   Genes: WP_089835536.1 or WP_089842294.1 or WP_089843375.1

Genes: WP_089843782.1, WP_089835556.1, WP_089839105.1, WP_089837344.1, WP_089839213.1, WP_089839639.1, WP_089839718.1, WP_089841062.1, WP_089842080.1, WP_089843920.1, WP_089835536.1, WP_089842294.1, WP_089843375.1, WP_089843361.1